One subsystem of AGORA2 Actinomyces israelii DSM 43320, a genome-scale metabolic model of Actinomyces israelii DSM 43320, version 2.01: 6 reactions and 7 genes.

reaction | equation | compartment | EC | gene rule | PMID
arabinotriose arabinosidase | Arabinotriose + 2 H2O -> 3 L-arabinose | extracellular space | 3.2.1.55 | O145_RS01780 | -
a-galactosidase (stachyose) | H2O + Stachyose <-> D-Galactose + Raffinose | cytosol | 3.2.1.22 | O145_RS01960 or O145_RS05145 | -
Raffinose galactohydrolase | H2O + Raffinose -> D-Galactose + Sucrose | cytosol | 3.2.1.22 | O145_RS05145 or O145_RS01960 | -
sucrose hydrolyzing enzyme | H2O + Sucrose -> D-Fructose + D-glucose | cytosol | 3.2.1.26 | O145_RS14595 | -
raffinose hydrolyzing enzyme | H2O + Raffinose -> D-Fructose + Melibiose | cytosol | 3.2.1.26 | O145_RS02565 or O145_RS09340 or O145_RS02830 | -
a-galactosidase (melibiose) | H2O + Melibiose -> D-Galactose + D-glucose | cytosol | 3.2.1.22 | O145_RS05145 or O145_RS01960 | -

Subsystem: Plant polysaccharide degradation